L-cysteine biosynthesis in Devosia elaeis

Class: Amino-acid biosynthesis. Proteins placed by automatic annotation (unreviewed entries).

Sub-pathway: L-cysteine from L-serine
Step 1 of 2: serine O-acetyltransferase (EC 2.3.1.30). Genes: A3840_05445 (A0A178I0F0)
  L-serine + acetyl-CoA = O-acetyl-L-serine + CoA [RHEA:24560]
